RNA biosynthesis > organelle machinery > RNA polymerase activities > plastid-encoded RNA polymerase (PEP) complex > essential co-factor components > component PAP10/TrxZ
Petunia axillaris, MapMan bin assignment (PLAZA 5.0)

Identifier: 15.6.1.2.2.10
Parent bin: RNA biosynthesis > organelle machinery > RNA polymerase activities > plastid-encoded RNA polymerase (PEP) complex > essential co-factor components

Genes assigned to this bin (1):
- Peaxi162Scf00082g00120
